Organism: Mus musculus (translated from human by orthology)
Evidence: text mining, prediction, high-throughput screens or automatic expansion of pathway diagrams; not curated as such by hand

Text-mined or predicted regulation:
Hif1a (Hypoxia-inducible factor 1-alpha) induces transcription of [this gene product] [ExTRI; PMID 21751260]
Snai1 (Zinc finger protein SNAI1) induces transcription of [this gene product] [ExTRI; PMID 21920357]
Transcription factors without a cited paper, each regulates transcription of [this gene product]: Cebpa [ARACNe-GTEx, PAZAR, DoRothEA confidence D]; Ctcf, E2f4, Egr1, Esr1, Foxp1, Hnf4a, Mitf, Stat1, Tfap2c, Znf263 [PAZAR, DoRothEA confidence D]; Hinfp, Klf13, Tcf4 [ReMap, DoRothEA confidence D]; Myc [RegNetwork, TRED, DoRothEA confidence D]

Target: Mmp15
Identifier: O54732
Protein name: Matrix metalloproteinase-15